A KEGG organism pathway
Organism: Meiothermus ruber DSM 1279 (Prokaryotes > Bacteria > Deinococcota > Meiothermus)
Projected from a reference pathway through KEGG orthologs, so not all of it need apply to this organism.

[Reactions]
- UDP-N-acetyl-alpha-D-glucosamine => UDP-3-O-(3-hydroxytetradecanoyl)-N-acetylglucosamine. (3R)-3-Hydroxytetradecanoyl-[acyl-carrier protein] + UDP-N-acetyl-alpha-D-glucosamine <=> Acyl-carrier protein + UDP-3-O-(3-hydroxytetradecanoyl)-N-acetylglucosamine (R04567, EC 2.3.1.129). Catalysed by UDP-N-acetylglucosamine acyltransferase: K649_08705.
- UDP-3-O-(3-hydroxytetradecanoyl)-N-acetylglucosamine => UDP-3-O-(3-hydroxytetradecanoyl)-D-glucosamine. UDP-3-O-(3-hydroxytetradecanoyl)-N-acetylglucosamine + H2O <=> UDP-3-O-(3-hydroxytetradecanoyl)-D-glucosamine + Acetate (R04587, EC 3.5.1.108). Catalysed by UDP-3-O-[3-hydroxymyristoyl] N-acetylglucosamine deacetylase: lpxC (K649_08690).
- UDP-3-O-(3-hydroxytetradecanoyl)-D-glucosamine => UDP-2,3-bis(3-hydroxytetradecanoyl)glucosamine. UDP-3-O-(3-hydroxytetradecanoyl)-D-glucosamine + (3R)-3-Hydroxytetradecanoyl-[acyl-carrier protein] <=> UDP-2,3-bis(3-hydroxytetradecanoyl)glucosamine + Acyl-carrier protein (R04550, EC 2.3.1.191). Catalysed by UDP-3-O-[3-hydroxymyristoyl] glucosamine N-acyltransferase: K649_08685.

[Other genes on the map]
- K649_04115: O-antigen polymerase [K02847; EC 2.4.99.26]

The pathway described above: Lipopolysaccharide biosynthesis - Meiothermus ruber DSM 1279
KEGG pathway mre00540
Class: Metabolism > Glycan biosynthesis and metabolism
